A KEGG organism pathway
Organism: Aotus nancymaae (Ma's night monkey) (Eukaryotes > Animals > Mammals > Primates)
The steps and any description are KEGG's general ones. This genome's genes are matched to them by orthology.

Interactions and regulation (reference wiring, genes placed by orthology)
UDP-N-acetyl-alpha-D-glucosamine activates CAMK2B group (CAMK2B, CAMK2A, CAMK2G, CAMK2D, 105726635 [CAMK2]), TNNI3 and PLN.
UDP-N-acetyl-alpha-D-glucosamine inhibits SP1.
CAMK2B group activates RYR2.
SP1 indirectly activates ATP2A3/ATP2A1/ATP2A2.
PRKCB indirectly activates NFKB1/RELA.
NFKB1/RELA induces expression of MMP2, COL1A2/COL1A1/COL3A1 and TGFB1/TGFB2/TGFB3.
NFKB1/RELA indirectly activates AGT and REN.
[Protein]-N(epsilon)-(carboxymethyl)lysine/[Protein]-N(epsilon)-(carboxyethyl)lysine/[Protein]-pyrraline indirectly activates NFKB1/RELA.
[Protein]-N(epsilon)-(carboxymethyl)lysine/[Protein]-N(epsilon)-(carboxyethyl)lysine/[Protein]-pyrraline activates AGER.
AGER indirectly activates MAPK11 group (MAPK11, MAPK12, MAPK13, MAPK14), the complex of CYBB + 105726562 [CYBA] + NCF1 + NCF2 + RAC1/RAC2 + NCF4, NFKB1/RELA and MAPK10/MAPK8/MAPK9.
REN activates Angiotensin I.
Hydrogen peroxide/Superoxide indirectly activates NFKB1/RELA.
AGTR1 indirectly activates the complex of CYBB + 105726562 [CYBA] + NCF1 + NCF2 + RAC1/RAC2 + NCF4.
Fatty acid activates PPARA.
PPARA induces expression of CPT1B, PDK3/PDK4/PDK2 and CD36.
INS activates INSR.
INSR activates IRS1 by phosphorylation.
IRS1 has lost its interaction with PIK3CB group (PIK3CB, PIK3CA, PIK3CD, PIK3R3, PIK3R2, PIK3R1).
PIK3CB group has lost its interaction with Phosphatidylinositol-3,4,5-trisphosphate.
Phosphatidylinositol-3,4,5-trisphosphate activates AKT3/AKT2/AKT1.
AKT3/AKT2/AKT1 indirectly activates MTOR.
AKT3/AKT2/AKT1 activates TBC1D4 by phosphorylation.
AKT3/AKT2/AKT1 has lost its interaction with GSK3B.
GSK3B inhibits GYS2/GYS1 by phosphorylation.
GYS2/GYS1 activates Starch.
PTEN inhibits Phosphatidylinositol-3,4,5-trisphosphate by dephosphorylation.
N-Acylsphingosine activates PRKCA/PRKCD, PTPA, PPP1CA group (PPP1CA, PPP1CC, PPP1CB, 105724343 [PPP1C]), CTSD and PRKCZ.
PRKCA/PRKCD inhibits IRS1 by phosphorylation.
PDK3/PDK4/PDK2 inhibits PDHA1/PDHA2/PDHB.
Hydrogen peroxide activates VDAC1 group (VDAC1, VDAC2, VDAC3, SLC25A6, SLC25A4, SLC25A31, SLC25A5, PPIF, 105715904 [VDAC1]).
Hydrogen peroxide/Superoxide indirectly activates PRKCA/PRKCB/PRKCG.
PRKCA/PRKCB/PRKCG indirectly inhibits NOS3.
NOS3 activates Nitric oxide.
UDP-N-acetyl-alpha-D-glucosamine inhibits NOS3.
PARP1 inhibits GAPDH group (GAPDH, 105710113 [GAPDH], 105712678 [GAPDH], 105719565 [GAPDH], 105721817 [GAPDH], 105723394 [GAPDH], 105725496 [GAPDH], 105731129 [GAPDH], 105734037 [GAPDH], 110568161 [GAPDH], 110569391 [GAPDH], 135268673 [GAPDH], 135271906 [GAPDH], 135272723 [GAPDH], 135273657 [GAPDH], 135275694 [GAPDH]).
TGFB1/TGFB2/TGFB3 activates TGFBR1/TGFBR2.
TGFBR1/TGFBR2 activates SMAD2/SMAD3.
SMAD2/SMAD3 induces expression of TGFB1/TGFB2/TGFB3, COL1A2/COL1A1/COL3A1 and MMP2.
Angiotensin II activates AGTR1.
AGTR1 indirectly activates PLCB1 group (PLCB1, PLCB4, PLCB2, PLCB3).
D-Glucose indirectly activates PRKCB.
PRKCB indirectly activates TGFB1/TGFB2/TGFB3, COL1A2/COL1A1/COL3A1 and MMP2.
Diacylglycerol activates PLCB1 group and PRKCB.
D-Glucose indirectly inhibits G6PD.
G6PD has lost its interaction with NADPH.
GSR has lost its interaction with Glutathione.

Genes
G6PD (105727269): glucose-6-phosphate 1-dehydrogenase [K00036; EC 1.1.1.49, 1.1.1.363]
105710113: glyceraldehyde-3-phosphate dehydrogenase-like isoform X1 [K00134; EC 1.2.1.12]
105712678: glyceraldehyde-3-phosphate dehydrogenase-like [K00134; EC 1.2.1.12]
105719565: glyceraldehyde-3-phosphate dehydrogenase-like [K00134; EC 1.2.1.12]
105721817: glyceraldehyde-3-phosphate dehydrogenase [K00134; EC 1.2.1.12]
105723394: glyceraldehyde-3-phosphate dehydrogenase-like [K00134; EC 1.2.1.12]
105725496: glyceraldehyde-3-phosphate dehydrogenase-like [K00134; EC 1.2.1.12]
105731129: glyceraldehyde-3-phosphate dehydrogenase-like [K00134; EC 1.2.1.12]
GAPDH (105731176): glyceraldehyde-3-phosphate dehydrogenase [K00134; EC 1.2.1.12]
105734037: glyceraldehyde-3-phosphate dehydrogenase-like [K00134; EC 1.2.1.12]
110568161: glyceraldehyde-3-phosphate dehydrogenase [K00134; EC 1.2.1.12]
110569391: glyceraldehyde-3-phosphate dehydrogenase-like [K00134; EC 1.2.1.12]
135268673: glyceraldehyde-3-phosphate dehydrogenase [K00134; EC 1.2.1.12]
135271906: glyceraldehyde-3-phosphate dehydrogenase-like [K00134; EC 1.2.1.12]
135272723: glyceraldehyde-3-phosphate dehydrogenase-like [K00134; EC 1.2.1.12]
135273657: glyceraldehyde-3-phosphate dehydrogenase-like [K00134; EC 1.2.1.12]
135275694: glyceraldehyde-3-phosphate dehydrogenase-like isoform X1 [K00134; EC 1.2.1.12]
PDHA1 (105704715): pyruvate dehydrogenase E1 component subunit alpha, somatic form, mitochondrial [K00161; EC 1.2.4.1]
PDHA2 (105706999): pyruvate dehydrogenase E1 component subunit alpha, testis-specific form, mitochondrial isoform X1 [K00161; EC 1.2.4.1]
PDHB (105724314): pyruvate dehydrogenase E1 component subunit beta, mitochondrial [K00162; EC 1.2.4.1]
SDHA (105707686): succinate dehydrogenase (ubiquinone) flavoprotein subunit [K00234; EC 1.3.5.1]
SDHB (105708497): succinate dehydrogenase (ubiquinone) iron-sulfur subunit [K00235; EC 1.3.5.1]
SDHC (105715311): succinate dehydrogenase (ubiquinone) cytochrome b560 subunit [K00236]
SDHD (105729614): succinate dehydrogenase (ubiquinone) membrane anchor subunit [K00237]
GSR (105728420): glutathione reductase (NADPH) [K00383; EC 1.8.1.7]
105714482: cytochrome b-c1 complex subunit Rieske, mitochondrial [K00411; EC 7.1.1.8]
CYTB (13230278): ubiquinol-cytochrome c reductase cytochrome b subunit [K00412]
105731524: ubiquinol-cytochrome c reductase cytochrome c1 subunit [K00413]
105727662: ubiquinol-cytochrome c reductase core subunit 1 [K00414]
105705476: cytochrome b-c1 complex subunit 2, mitochondrial [K00415]
105705029: ubiquinol-cytochrome c reductase subunit 6 [K00416]
110568351: cytochrome b-c1 complex subunit 7-like [K00417]
105710684: ubiquinol-cytochrome c reductase subunit 8 [K00418]
105725803: ubiquinol-cytochrome c reductase subunit 9 [K00419]
105706155: ubiquinol-cytochrome c reductase subunit 10 [K00420]
GYS2 (105705759): glycogen synthase [K00693; EC 2.4.1.11]
GYS1 (105724099): glycogen synthase [K00693; EC 2.4.1.11]
GFPT1 (105704615): glutamine---fructose-6-phosphate transaminase (isomerizing) [K00820; EC 2.6.1.16]
GFPT2 (105716714): glutamine---fructose-6-phosphate transaminase (isomerizing) [K00820; EC 2.6.1.16]
PDK3 (105714742): pyruvate dehydrogenase kinase 2/3/4 [K00898; EC 2.7.11.2]
PDK4 (105716194): pyruvate dehydrogenase kinase 2/3/4 [K00898; EC 2.7.11.2]
PDK2 (105724717): pyruvate dehydrogenase kinase 2/3/4 [K00898; EC 2.7.11.2]
PIK3CB (105716473): phosphatidylinositol 4,5-bisphosphate 3-kinase catalytic subunit beta isoform isoform X1 [K00922; EC 2.7.1.153]
PIK3CA (105730820): phosphatidylinositol 4,5-bisphosphate 3-kinase catalytic subunit alpha isoform isoform X1 [K00922; EC 2.7.1.153]
PIK3CD (105731758): phosphatidylinositol 4,5-bisphosphate 3-kinase catalytic subunit delta isoform isoform X1 [K00922; EC 2.7.1.153]
PTEN (105727582): phosphatidylinositol-3,4,5-trisphosphate 3-phosphatase and dual-specificity protein phosphatase PTEN [K01110; EC 3.1.3.16, 3.1.3.48, 3.1.3.67]
CTSD (105719900): cathepsin D [K01379; EC 3.4.23.5]
REN (105721920): renin [K01380; EC 3.4.23.15]
MMP2 (105714068): matrix metalloproteinase-2 (gelatinase A) [K01398; EC 3.4.24.24]
ATP8 (13230270): F-type H+-transporting ATPase subunit 8 [K02125]
ATP6 (13230271): F-type H+-transporting ATPase subunit a [K02126]
ATP5PB (105727937): F-type H+-transporting ATPase subunit b [K02127]
105727537: LOW QUALITY PROTEIN: ATP synthase F(0) complex subunit C1, mitochondrial-like [K02128]
ATP5MC3 (105730600): ATP synthase F(0) complex subunit C3, mitochondrial [K02128]
ATP5PF (105732668): F-type H+-transporting ATPase subunit 6 [K02131]
ATP5F1A (105708988): F-type H+-transporting ATPase subunit alpha [K02132]
ATP5F1B (105715964): F-type H+-transporting ATPase subunit beta [K02133; EC 7.1.2.2]
ATP5F1D (105705963): F-type H+-transporting ATPase subunit delta [K02134]
ATP5F1E (105727569): F-type H+-transporting ATPase subunit epsilon [K02135]
ATP5F1C (105710878): F-type H+-transporting ATPase subunit gamma [K02136]
ATP5PO (105712818): F-type H+-transporting ATPase subunit O [K02137]
ATP5PD (105718138): ATP synthase subunit d, mitochondrial [K02138]
135276359: ATP synthase subunit d, mitochondrial-like [K02138]
COX1 (13230268): cytochrome c oxidase subunit 1 [K02256; EC 7.1.1.9]
COX3 (13230272): cytochrome c oxidase subunit 3 [K02262]
105706430: cytochrome c oxidase subunit 5b [K02265]
135277983: cytochrome c oxidase subunit 7A2, mitochondrial-like [K02270]
110567955: cytochrome c oxidase subunit 7C, mitochondrial-like [K02272]
110568535: cytochrome c oxidase subunit 7C, mitochondrial-like [K02272]
110568740: cytochrome c oxidase subunit 7C, mitochondrial-like [K02272]
110569136: cytochrome c oxidase subunit 7C, mitochondrial-like [K02272]
NFKB1 (105706284): nuclear factor NF-kappa-B p105 subunit [K02580]
PIK3R3 (105705018): phosphatidylinositol 3-kinase regulatory subunit gamma isoform X1 [K02649]
PIK3R2 (105711016): phosphatidylinositol 3-kinase regulatory subunit beta isoform X1 [K02649]
PIK3R1 (105723946): phosphatidylinositol 3-kinase regulatory subunit alpha isoform X1 [K02649]
PRKCA (105718208): protein kinase C alpha type isoform X3 [K02677; EC 2.7.11.13]
GSK3B (105725013): glycogen synthase kinase 3 beta [K03083; EC 2.7.11.26]
ND1 (13230279): NADH-ubiquinone oxidoreductase chain 1 [K03878; EC 7.1.1.2]
ND2 (13230267): NADH-ubiquinone oxidoreductase chain 2 [K03879; EC 7.1.1.2]
ND3 (13230273): NADH-ubiquinone oxidoreductase chain 3 [K03880; EC 7.1.1.2]
ND4 (13230275): NADH-ubiquinone oxidoreductase chain 4 [K03881; EC 7.1.1.2]
ND4L (13230274): NADH-ubiquinone oxidoreductase chain 4L [K03882; EC 7.1.1.2]
ND5 (13230276): NADH-ubiquinone oxidoreductase chain 5 [K03883; EC 7.1.1.2]
ND6 (13230277): NADH-ubiquinone oxidoreductase chain 6 [K03884; EC 7.1.1.2]
NDUFS1 (105712845): NADH dehydrogenase (ubiquinone) Fe-S protein 1 [K03934; EC 7.1.1.2]
NDUFS2 (105715319): NADH dehydrogenase (ubiquinone) Fe-S protein 2 [K03935; EC 7.1.1.2]
NDUFS3 (105717357): NADH dehydrogenase (ubiquinone) Fe-S protein 3 [K03936; EC 7.1.1.2]
NDUFS4 (105715279): NADH dehydrogenase (ubiquinone) Fe-S protein 4 [K03937]
NDUFS6 (105733058): NADH dehydrogenase (ubiquinone) Fe-S protein 6 [K03939]
NDUFS7 (105705995): NADH dehydrogenase (ubiquinone) Fe-S protein 7 [K03940; EC 7.1.1.2]
NDUFS8 (105717665): NADH dehydrogenase (ubiquinone) Fe-S protein 8 [K03941; EC 7.1.1.2]
NDUFV1 (105717626): NADH dehydrogenase (ubiquinone) flavoprotein 1 [K03942; EC 7.1.1.2]
NDUFV2 (105713201): NADH dehydrogenase (ubiquinone) flavoprotein 2 [K03943; EC 7.1.1.2]
NDUFV3 (105711996): NADH dehydrogenase (ubiquinone) flavoprotein 3 [K03944]
NDUFA1 (105733324): NADH dehydrogenase (ubiquinone) 1 alpha subcomplex subunit 1 [K03945]
110568991: NADH dehydrogenase (ubiquinone) 1 alpha subcomplex subunit 1 [K03945]
105722682: NADH dehydrogenase (ubiquinone) 1 alpha subcomplex subunit 2 [K03946]
NDUFA2 (105728415): NADH dehydrogenase (ubiquinone) 1 alpha subcomplex subunit 2 [K03946]
NDUFA3 (105732520): NADH dehydrogenase (ubiquinone) 1 alpha subcomplex subunit 3 [K03947]
110568308: NADH dehydrogenase (ubiquinone) 1 alpha subcomplex subunit 3 [K03947]
COXFA4 (105716168): cytochrome c oxidase subunit NDUFA4 [K03948]
NDUFA7 (105706101): NADH dehydrogenase (ubiquinone) 1 alpha subcomplex subunit 7 [K03951]
105715306: NADH dehydrogenase (ubiquinone) 1 alpha subcomplex subunit 7 [K03951]
NDUFA8 (105721237): NADH dehydrogenase (ubiquinone) 1 alpha subcomplex subunit 8 [K03952]
NDUFA9 (105727533): NADH dehydrogenase (ubiquinone) 1 alpha subcomplex subunit 9 [K03953]
NDUFA10 (105725848): NADH dehydrogenase (ubiquinone) 1 alpha subcomplex subunit 10 [K03954]
NDUFAB1 (105725604): NADH dehydrogenase (ubiquinone) 1 alpha/beta subcomplex 1, acyl-carrier protein [K03955]
105726714: NADH dehydrogenase (ubiquinone) 1 alpha/beta subcomplex 1, acyl-carrier protein [K03955]
NDUFA11 (105706020): NADH dehydrogenase (ubiquinone) 1 alpha subcomplex subunit 11 [K03956]
NDUFB1 (105717774): NADH dehydrogenase (ubiquinone) 1 beta subcomplex subunit 1 [K03957]
105711098: NADH dehydrogenase (ubiquinone) 1 beta subcomplex subunit 2 [K03958]
NDUFB2 (105713648): NADH dehydrogenase (ubiquinone) 1 beta subcomplex subunit 2 [K03958]
NDUFB4 (105725009): NADH dehydrogenase (ubiquinone) 1 beta subcomplex subunit 4 [K03960]
NDUFB5 (105730827): NADH dehydrogenase (ubiquinone) 1 beta subcomplex subunit 5 [K03961]
NDUFB6 (105718781): NADH dehydrogenase (ubiquinone) 1 beta subcomplex subunit 6 [K03962]
NDUFB7 (105720979): NADH dehydrogenase (ubiquinone) 1 beta subcomplex subunit 7 [K03963]
105718780: NADH dehydrogenase [ubiquinone] 1 beta subcomplex subunit 8, mitochondrial-like [K03964]
NDUFB9 (105716805): NADH dehydrogenase (ubiquinone) 1 beta subcomplex subunit 9 [K03965]
NDUFB10 (105709783): NADH dehydrogenase (ubiquinone) 1 beta subcomplex subunit 10 [K03966]
NDUFC1 (105710739): NADH dehydrogenase (ubiquinone) 1 subunit C1 [K03967]
105715458: NADH dehydrogenase (ubiquinone) 1 subunit C2 [K03968]
NDUFC2 (110568463): NADH dehydrogenase (ubiquinone) 1 subunit C2 [K03968]
AGTR1 (105706627): (RefSeq) type-1 angiotensin II receptor [K04166]
TGFBR2 (105705624): TGF-beta receptor type-2 [K04388; EC 2.7.11.30]
RAC1 (105719418): (RefSeq) ras-related C3 botulinum toxin substrate 1 isoform X1 [K04392]
MAPK10 (105707006): mitogen-activated protein kinase 10 isoform X1 [K04440; EC 2.7.11.24]
MAPK8 (105709180): mitogen-activated protein kinase 8 isoform X1 [K04440; EC 2.7.11.24]
MAPK9 (105716715): mitogen-activated protein kinase 9 isoform X1 [K04440; EC 2.7.11.24]
MAPK11 (105704856): mitogen-activated protein kinase 11 [K04441; EC 2.7.11.24]
MAPK12 (105704869): mitogen-activated protein kinase 12 [K04441; EC 2.7.11.24]
MAPK13 (105723486): mitogen-activated protein kinase 13 isoform X1 [K04441; EC 2.7.11.24]
MAPK14 (105723513): mitogen-activated protein kinase 14 isoform X1 [K04441; EC 2.7.11.24]
AKT3 (105711102): RAC serine/threonine-protein kinase [K04456; EC 2.7.11.1]
AKT2 (105723415): RAC serine/threonine-protein kinase [K04456; EC 2.7.11.1]
AKT1 (105730139): RAC serine/threonine-protein kinase [K04456; EC 2.7.11.1]
SMAD2 (105709028): mothers against decapentaplegic homolog 2 [K04500]
CAMK2B (105708081): calcium/calmodulin-dependent protein kinase type II subunit beta isoform X1 [K04515; EC 2.7.11.17]
CAMK2A (105716406): calcium/calmodulin-dependent protein kinase type II subunit alpha isoform X2 [K04515; EC 2.7.11.17]
CAMK2G (105722581): calcium/calmodulin-dependent protein kinase type II subunit gamma isoform X1 [K04515; EC 2.7.11.17]
105726635: calcium/calmodulin-dependent protein kinase (CaM kinase) II [K04515; EC 2.7.11.17]
CAMK2D (105731929): calcium/calmodulin-dependent protein kinase type II subunit delta isoform X1 [K04515; EC 2.7.11.17]
INS (105719893): insulin [K04526]
INSR (105705813): insulin receptor [K04527; EC 2.7.10.1]
TGFBR1 (105733374): TGF-beta receptor type-1 [K04674; EC 2.7.11.30]
SP1 (105715866): transcription factor Sp1 [K04684]
RELA (105724416): transcription factor p65 [K04735]
RYR2 (105721991): ryanodine receptor 2 [K04962]
PLN (105715676): (RefSeq) cardiac phospholamban [K05852]
ATP2A3 (105714442): P-type Ca2+ transporter type 2A [K05853; EC 7.2.2.10]
ATP2A1 (105725523): P-type Ca2+ transporter type 2A [K05853; EC 7.2.2.10]
ATP2A2 (105728628): P-type Ca2+ transporter type 2A [K05853; EC 7.2.2.10]
PLCB1 (105719088): 1-phosphatidylinositol 4,5-bisphosphate phosphodiesterase beta-1 isoform X1 [K05858; EC 3.1.4.11]
PLCB4 (105719371): 1-phosphatidylinositol 4,5-bisphosphate phosphodiesterase beta-4 isoform X1 [K05858; EC 3.1.4.11]
PLCB2 (105724146): 1-phosphatidylinositol 4,5-bisphosphate phosphodiesterase beta-2 isoform X1 [K05858; EC 3.1.4.11]
PLCB3 (105724477): 1-phosphatidylinositol 4,5-bisphosphate phosphodiesterase beta-3 isoform X1 [K05858; EC 3.1.4.11]
VDAC1 (105709659): voltage-dependent anion channel protein 1 [K05862]
105715904: voltage-dependent anion channel protein 1 [K05862]
SLC25A6 (105711955): (RefSeq) ADP\/ATP translocase 3 [K05863]
SLC25A4 (105717585): (RefSeq) ADP\/ATP translocase 1 [K05863]
SLC25A31 (105731354): (RefSeq) ADP\/ATP translocase 4 isoform X1 [K05863]
SLC25A5 (105733437): (RefSeq) ADP\/ATP translocase 2 [K05863]
PRKCD (105722920): protein kinase C delta type [K06068; EC 2.7.11.13]
COL1A2 (105716205): collagen type I alpha [K06236]
COL1A1 (105724725): collagen type I alpha [K06236]
CD36 (105726940): (RefSeq) platelet glycoprotein 4 [K06259]
PPP1CA (105717609): serine/threonine-protein phosphatase PP1-alpha catalytic subunit [K06269; EC 3.1.3.16]
105724343: serine\/threonine-protein phosphatase PP1-gamma catalytic subunit-like [K06269; EC 3.1.3.16]
PPP1CC (105728614): serine/threonine-protein phosphatase PP1-gamma catalytic subunit [K06269; EC 3.1.3.16]
PPP1CB (105733161): serine/threonine-protein phosphatase PP1-beta catalytic subunit [K06269; EC 3.1.3.16]
SLC2A4 (105720778): (RefSeq) solute carrier family 2, facilitated glucose transporter member 4 [K07191]
MTOR (105731780): (RefSeq) serine/threonine-protein kinase mTOR [K07203; EC 2.7.11.1]
PPARA (105715231): peroxisome proliferator-activated receptor alpha [K07294]
SLC2A1 (105705048): (RefSeq) solute carrier family 2, facilitated glucose transporter member 1 [K07299]
RAC2 (105733767): Ras-related C3 botulinum toxin substrate 2 [K07860]
105726562: cytochrome b-245 light chain [K08009]
NCF2 (105711591): (RefSeq) neutrophil cytosol factor 2 isoform X1 [K08010]
NCF1 (105714925): (RefSeq) neutrophil cytosol factor 1 [K08011]
NCF4 (105733758): (RefSeq) neutrophil cytosol factor 4 isoform X1 [K08012]
CPT2 (105710437): carnitine O-palmitoyltransferase 2 [K08766; EC 2.3.1.21]
PPIF (105726724): peptidyl-prolyl isomerase F (cyclophilin D) [K09565; EC 5.2.1.8]
AGT (105722357): angiotensinogen [K09821]
NDUFB11 (105734546): NADH dehydrogenase (ubiquinone) 1 beta subcomplex subunit 11 [K11351]
NDUFA12 (105728880): NADH dehydrogenase (ubiquinone) 1 alpha subcomplex subunit 12 [K11352]
NDUFA13 (105710946): NADH dehydrogenase (ubiquinone) 1 alpha subcomplex subunit 13 [K11353]
TNNI3 (105726009): troponin I, cardiac muscle [K12044]
NOS3 (105710740): nitric-oxide synthase, endothelial [K13242; EC 1.14.13.39]
TGFB1 (105723444): transforming growth factor beta-1 [K13375]
TGFB2 (105722270): transforming growth factor beta-2 [K13376]
TGFB3 (105707223): transforming growth factor beta-3 [K13377]
VDAC2 (105716126): voltage-dependent anion channel protein 2 [K15040]
VDAC3 (105733534): voltage-dependent anion channel protein 3 [K15041]
IRS1 (105712891): insulin receptor substrate 1 [K16172]
PTPA (105721127): serine/threonine-protein phosphatase 2A activator [K17605]
TBC1D4 (105730674): (RefSeq) TBC1 domain family member 4 isoform X1 [K17902]
PRKCZ (105727751): atypical protein kinase C zeta type [K18952; EC 2.7.11.13]
CPT1B (105706697): carnitine O-palmitoyltransferase 1, muscle isoform [K19523; EC 2.3.1.21]
PRKCB (105725611): protein kinase C beta type isoform X1 [K19662; EC 2.7.11.13]
PRKCG (105732524): protein kinase C gamma type isoform X1 [K19663; EC 2.7.11.13]
COL3A1 (105725145): collagen type III alpha [K19720]
AGER (105706390): receptor for advanced glycosylation end products [K19722]
CYBB (105714209): cytochrome b-245 heavy chain [K21421; EC 1.-.-.-]
105704555: mitochondrial pyruvate carrier 1-like [K22138]
MPC1L (105714228): (RefSeq) LOW QUALITY PROTEIN: mitochondrial pyruvate carrier 1-like protein [K22138]
MPC1 (105730036): (RefSeq) mitochondrial pyruvate carrier 1 isoform X1 [K22138]
MPC2 (105711622): (RefSeq) mitochondrial pyruvate carrier 2 [K22139]
105716885: mitochondrial pyruvate carrier 2-like [K22139]
SMAD3 (105716610): mothers against decapentaplegic homolog 3 [K23605]
PARP1 (105722326): poly [ADP-ribose] polymerase 1 [K24070; EC 2.4.2.30]

The pathway described above: Diabetic cardiomyopathy - Aotus nancymaae (Ma's night monkey)
KEGG pathway anan05415
Class: Human Diseases > Cardiovascular disease
